A KEGG organism pathway
Organism: Agrococcus sp. SGAir0287 (Prokaryotes > Bacteria > Actinomycetota > Agrococcus)
The steps and any description are KEGG's general ones. This genome's genes are matched to them by orthology.

## Reaction sequence 1 (genes listed for only part of it)
1) L-Aspartate => 4-Phospho-L-aspartate. ATP + L-Aspartate <=> ADP + 4-Phospho-L-aspartate (R00480, EC 2.7.2.4). Catalysed by aspartate kinase: C1N71_03100.
2) 4-Phospho-L-aspartate => L-Aspartate 4-semialdehyde. L-Aspartate 4-semialdehyde + Orthophosphate + NADP+ <=> 4-Phospho-L-aspartate + NADPH + H+ (R02291, EC 1.2.1.11). Catalysed by aspartate-semialdehyde dehydrogenase: C1N71_03105.
3) L-Aspartate 4-semialdehyde <=> L-Homoserine. L-Homoserine + NAD+ <=> L-Aspartate 4-semialdehyde + NADH + H+ (R01773, EC 1.1.1.3). Catalysed by homoserine dehydrogenase: C1N71_09990. Alternatively: L-Homoserine + NADP+ <=> L-Aspartate 4-semialdehyde + NADPH + H+ (R01775, EC 1.1.1.3). Catalysed by homoserine dehydrogenase: C1N71_09990.
4) L-Homoserine <=> O-Succinyl-L-homoserine. Succinyl-CoA + L-Homoserine <=> CoA + O-Succinyl-L-homoserine (R01777, EC 2.3.1.46). Catalysed by homoserine O-acetyltransferase/O-succinyltransferase: C1N71_05410.
5) O-Succinyl-L-homoserine => L-Cystathionine. O-Succinyl-L-homoserine + L-Cysteine <=> L-Cystathionine + Succinate (R03260, EC 2.5.1.48). Catalysed by cystathionine gamma-synthase: C1N71_03005, C1N71_06930.
6) From the product of step 3: L-Homoserine => O-Phospho-L-homoserine. ATP + L-Homoserine <=> ADP + O-Phospho-L-homoserine (R01771, EC 2.7.1.39). Catalysed by homoserine kinase: C1N71_09980.
7) O-Phospho-L-homoserine => L-Cystathionine. Reaction R13363. No gene is listed for this step.
8) L-Cystathionine => L-Homocysteine. L-Cystathionine + H2O <=> L-Homocysteine + Ammonia + Pyruvate (R01286, EC 4.4.1.13). Catalysed by cysteine-S-conjugate beta-lyase: C1N71_13720.
9) L-Homocysteine => L-Methionine. 5-Methyltetrahydropteroyltri-L-glutamate + L-Homocysteine <=> Tetrahydropteroyltri-L-glutamate + L-Methionine (R04405, EC 2.1.1.14). Catalysed by 5-methyltetrahydropteroyltriglutamate--homocysteine methyltransferase: C1N71_04505.

## Reaction sequence 2
1) L-Serine <=> O-Acetyl-L-serine. L-Serine + Acetyl-CoA <=> O-Acetyl-L-serine + CoA (R00586, EC 2.3.1.30). Catalysed by serine O-acetyltransferase: cysE (C1N71_09870).
2) O-Acetyl-L-serine + Hydrogen sulfide => L-Cysteine. O-Acetyl-L-serine + Hydrogen sulfide <=> L-Cysteine + Acetate (R00897, EC 2.5.1.47). Catalysed by cysteine synthase: cysK (C1N71_09865).

## Reaction sequence 3 (genes listed for only part of it)
1) L-Methionine => S-Adenosyl-L-methionine. Orthophosphate + Diphosphate + S-Adenosyl-L-methionine <=> ATP + L-Methionine + H2O (R00177, EC 2.5.1.6). Catalysed by S-adenosylmethionine synthetase: C1N71_07590.
2) S-Adenosyl-L-methionine => S-Adenosyl-L-homocysteine. Reaction R04858. No gene is listed for this step.
3) S-Adenosyl-L-homocysteine => L-Homocysteine. S-Adenosyl-L-homocysteine + H2O <=> Adenosine + L-Homocysteine (R00192, EC 3.13.2.1). Catalysed by adenosylhomocysteinase: C1N71_03820.
4) L-Serine + L-Homocysteine => L-Cystathionine. L-Serine + L-Homocysteine <=> L-Cystathionine + H2O (R01290, EC 4.2.1.22). Catalysed by cystathionine beta-synthase: C1N71_03000.

## Further reactions
- Methanethiol => L-Methionine. O-Acetyl-L-homoserine + Methanethiol <=> L-Methionine + Acetate (R00651, EC 2.5.1.49). Catalysed by O-acetylhomoserine (thiol)-lyase: C1N71_05415, C1N71_13495.
- L-Homoserine => O-Acetyl-L-homoserine. Acetyl-CoA + L-Homoserine <=> CoA + O-Acetyl-L-homoserine (R01776, EC 2.3.1.31). Catalysed by homoserine O-acetyltransferase/O-succinyltransferase: C1N71_05410.
- O-Acetyl-L-homoserine => L-Homocysteine. O-Acetyl-L-homoserine + Hydrogen sulfide <=> L-Homocysteine + Acetate (R01287, EC 2.5.1.49). Catalysed by O-acetylhomoserine (thiol)-lyase: C1N71_05415, C1N71_13495.
- O-Acetyl-L-homoserine => L-Homocysteine. O-Acetyl-L-homoserine + Thiosulfate + Thioredoxin + H+ <=> L-Homocysteine + Sulfite + Thioredoxin disulfide + Acetate (R02026). Catalysed by cystathionine gamma-synthase: C1N71_03005, C1N71_06930; O-acetylhomoserine (thiol)-lyase: C1N71_05415, C1N71_13495.
- O-Acetyl-L-homoserine => L-Cystathionine. O-Acetyl-L-homoserine + L-Cysteine <=> L-Cystathionine + Acetate (R03217, EC 2.5.1.48). Catalysed by cystathionine gamma-synthase: C1N71_03005, C1N71_06930.
- O-Succinyl-L-homoserine => 2-Oxobutanoate. O-Succinyl-L-homoserine + H2O <=> 2-Oxobutanoate + Succinate + Ammonia (R00999, EC 2.5.1.48). Catalysed by cystathionine gamma-synthase: C1N71_03005, C1N71_06930.
- 2-Oxobutanoate <=> (S)-2-Aminobutanoate. (S)-2-Aminobutanoate + 2-Oxoglutarate <=> 2-Oxobutanoate + L-Glutamate (R10991, EC 2.6.1.42). Catalysed by branched-chain amino acid aminotransferase: C1N71_04315.
- O-Succinyl-L-homoserine => L-Homocysteine. O-Succinyl-L-homoserine + Hydrogen sulfide <=> L-Homocysteine + Succinate (R01288, EC 2.5.1.48). Catalysed by cystathionine gamma-synthase: C1N71_03005, C1N71_06930.
- L-Cysteine <=> Pyruvate. L-Cysteine + H2O <=> Hydrogen sulfide + Pyruvate + Ammonia (R00782, EC 4.4.1.13). Catalysed by cysteine-S-conjugate beta-lyase: C1N71_13720.
- 3-Sulfino-L-alanine => 3-Sulfinylpyruvate. 3-Sulfino-L-alanine + 2-Oxoglutarate <=> 3-Sulfinylpyruvate + L-Glutamate (R02619, EC 2.6.1.1). Catalysed by aspartate aminotransferase: C1N71_02870.
- Mercaptopyruvate => Pyruvate. Mercaptopyruvate + Thioredoxin <=> Hydrogen sulfide + Pyruvate + Thioredoxin disulfide (R03105, EC 2.8.1.2). Catalysed by thiosulfate/3-mercaptopyruvate sulfurtransferase: C1N71_07840, C1N71_14515.
- L-Cysteine <=> Mercaptopyruvate. L-Cysteine + 2-Oxoglutarate <=> Mercaptopyruvate + Glutamate (R00896, EC 2.6.1.1). Catalysed by aspartate aminotransferase: C1N71_02870.
- L-Cysteate <=> 3-Sulfopyruvate. L-Cysteate + 2-Oxoglutarate <=> 3-Sulfopyruvate + L-Glutamate (R02433, EC 2.6.1.1). Catalysed by aspartate aminotransferase: C1N71_02870.
- L-Cystine => Thiocysteine. L-Cystine + H2O <=> Pyruvate + Ammonia + Thiocysteine (R02408, EC 4.4.1.13). Catalysed by cysteine-S-conjugate beta-lyase: C1N71_13720.
- L-Serine => Dehydroalanine. L-Serine <=> Dehydroalanine + H2O (R00590, EC 4.3.1.17). Catalysed by L-serine dehydratase: C1N71_01995.
- O-Phospho-L-serine <=> 3-Phosphonooxypyruvate. O-Phospho-L-serine + 2-Oxoglutarate <=> 3-Phosphonooxypyruvate + L-Glutamate (R04173, EC 2.6.1.52). Catalysed by phosphoserine aminotransferase: C1N71_10965.
- 3-Phosphonooxypyruvate <=> 3-Phospho-D-glycerate. 3-Phospho-D-glycerate + NAD+ <=> 3-Phosphonooxypyruvate + NADH + H+ (R01513, EC 1.1.1.95). Catalysed by D-3-phosphoglycerate dehydrogenase / 2-oxoglutarate reductase: C1N71_04285, C1N71_13040.
- O-Phospho-L-serine => L-Cysteine. O-Phospho-L-serine + Hydrogen sulfide <=> L-Cysteine + Orthophosphate (R07274, EC 2.5.1.47). Catalysed by cysteine synthase: cysK.

This pathway is Cysteine and methionine metabolism - Agrococcus sp. SGAir0287.
KEGG pathway agg00270
Class: Metabolism > Amino acid metabolism

Cysteine and methionine are sulfur-containing amino acids. Cysteine is synthesized from serine through different pathways in different organism groups. In bacteria and plants, cysteine is converted from serine (via acetylserine) by transfer of hydrogen sulfide. In animals, methionine-derived homocysteine is used as sulfur source and its condensation product with serine (cystathionine) is converted to cysteine. Cysteine is metabolized to pyruvate in multiple routes. Methionine is an essential amino acid, which animals cannot synthesize. In bacteria and plants, methionine is synthesized from aspartate. S-Adenosylmethionine (SAM), synthesized from methionine and ATP, is a methyl group donor in many important transfer reactions including DNA methylation for regulation of gene expression. SAM may also be used to regenerate methionine in the methionine salvage pathway.

## Modules complete in this genome
- Cysteine biosynthesis, serine => cysteine (M00021)
- Methionine biosynthesis, aspartate => homoserine => methionine (M00017)
